Carbohydrate-active enzymes of one genome, by CAZy family (locus or protein name [GenBank protein]).
Glycoside Hydrolases (GH) in 19 proteins; GlycosylTransferases (GT) in 46 proteins; Carbohydrate Esterases (CE) in 3 proteins; Carbohydrate-Binding Modules (CBM) in 8 proteins

GH1
  SAMEA4504061_01733 (BglH) [SNV37135.1]
GH2
  SAMEA4504061_00326 (LacZ) [SNV27154.1]
GH3
  SAMEA4504061_01242 (NagZ) [SNV33018.1]
GH13
  SAMEA4504061_01453 (TreA) [SNV35282.1]
GH20
  SAMEA4504061_01223 (DspB) [SNV32878.1]
GH23
  SAMEA4504061_00714 (SlT) [SNV29471.1]
  SAMEA4504061_02149 (MltC) [SNV40025.1]
  SAMEA4504061_02311 (MltF) [SNV40726.1]
GH32
  SAMEA4504061_01523 (ScrB) [SNV35740.1]
GH36
  SAMEA4504061_01191 (RafA) [SNV32650.1]
GH43+CBM91
  SAMEA4504061_01706 (XynB) [SNV36997.1]
GH77
  SAMEA4504061_00133 (MalQ) [SNV25483.1]
GH102
  SAMEA4504061_00924 (MltA) [SNV30534.1]
GH103
  SAMEA4504061_00755 (MltB) [SNV29720.1]
GHnc
  SAMEA4504061_00959 [SNV30713.1]
  SAMEA4504061_01748 (YceG) [SNV37219.1]
GT2
  SAMEA4504061_00252 (LsgF) [SNV26719.1]
  SAMEA4504061_02129 [SNV39922.1]
  SAMEA4504061_01759 (Hyad_1) [SNV37287.1]
  SAMEA4504061_01599 (PgaC) [SNV36206.1]
  SAMEA4504061_02220 (Hyad_2) [SNV40321.1]
  SAMEA4504061_02049 [SNV39543.1]
  SAMEA4504061_01354 [SNV34173.1]
  SAMEA4504061_02225 (Glft1) [SNV40341.1]
  SAMEA4504061_00251 [SNV26710.1]
  SAMEA4504061_00504 (SunS) [SNV28272.1]
  SAMEA4504061_02223 (KfoC) [SNV40334.1]
GT4
  SAMEA4504061_00044 (CotsA) [SNV24901.1]
GT5
  SAMEA4504061_00459 (GlgA) [SNV28003.1]
GT8
  SAMEA4504061_01975 (Gspa_2) [SNV39072.1]
  SAMEA4504061_01019 (RfaJ) [SNV31020.1]
  SAMEA4504061_01712 (Gspa_1) [SNV37034.1]
GT9
  SAMEA4504061_00506 (WaaQ) [SNV28284.1]
  SAMEA4504061_01274 (Rfac_1) [SNV33237.1]
  SAMEA4504061_00365 [SNV27410.1]
  SAMEA4504061_02185 (RfaF) [SNV40170.1]
  SAMEA4504061_02186 (Rfac_2) [SNV40174.1]
GT19
  SAMEA4504061_00007 (LpxB) [SNV24588.1]
GT25
  SAMEA4504061_00249 [SNV26619.1]
  SAMEA4504061_01413 [SNV34889.1]
  SAMEA4504061_00364 (LbgA) [SNV27404.1]
GT26
  SAMEA4504061_02083 (TagA) [SNV39716.1]
GT28
  SAMEA4504061_01497 (MurG) [SNV35548.1]
GT30
  SAMEA4504061_01264 (WaaA) [SNV33173.1]
GT32
  SAMEA4504061_01658 [SNV36599.1]
GT35
  SAMEA4504061_00141 (GlgP) [SNV25557.1]
  SAMEA4504061_00460 (MalP) [SNV28009.1]
GT41
  SAMEA4504061_01985 [SNV39131.1]
GT51
  SAMEA4504061_00887 (PbpD) [SNV30372.1]
  SAMEA4504061_01740 (MrcB) [SNV37185.1]
  SAMEA4504061_01291 (MrcA) [SNV33340.1]
GT52
  SAMEA4504061_00248 (LsT) [SNV26507.1]
GT56
  SAMEA4504061_02081 (WecF) [SNV39703.1]
GT80
  SAMEA4504061_01832 [SNV37863.1]
GT107+GT107
  SAMEA4504061_01906 [SNV38713.1]
GT111
  SAMEA4504061_02226 (RfaG) [SNV40347.1]
GT119
  SAMEA4504061_01498 (FtsW) [SNV35556.1]
  SAMEA4504061_01935 (MrdB) [SNV38875.1]
GT120
  SAMEA4504061_02082 [SNV39709.1]
GT121
  SAMEA4504061_01263 (RfaL) [SNV33167.1]
GT122
  SAMEA4504061_00045 [SNV24908.1]
GT129
  SAMEA4504061_00250 [SNV26705.1]
CE4+GH153
  SAMEA4504061_01600 (PgaB) [SNV36212.1]
CE9
  SAMEA4504061_02070 (NagA) [SNV39654.1]
CE11
  SAMEA4504061_01491 (LpxC) [SNV35497.1]
CBM13
  SAMEA4504061_01576 [SNV36070.1]
CBM48+GH13
  SAMEA4504061_00456 (GlgB) [SNV27985.1]
  SAMEA4504061_00457 (GlgX) [SNV27992.1]
CBM50
  SAMEA4504061_01590 (Nlpd_1) [SNV36157.1]
  SAMEA4504061_01269 (AmiB) [SNV33203.1]
  SAMEA4504061_01592 (Nlpd_2) [SNV36169.1]
  SAMEA4504061_02213 (YgaU) [SNV40290.1]

This is Actinobacillus suis NCTC12996.